Pyrimidine metabolism in unclassified Clostridiales 2 (metagenomic species pangenome msp_0685)
Subsystem of Gut microbiome atlas model msp_0685, a genome-scale metabolic model of unclassified Clostridiales 2 (metagenomic species pangenome msp_0685). It holds 30 reactions.
The model file names no subsystems; reactions are grouped by the subsystem or pathway that their identifiers have in BiGG, VMH, KEGG or MetaCyc, so a group may be only a fragment of its pathway.

1. Cytidine-5'-monophosphate phosphoribo(deoxyribo)hydrolase (rxn00362), EC 3.2.2.10
   H2O + CMP <=> ribose-5-phosphate + Cytosine  (cytosol)

2. Cytidine:orthophosphate alpha-D-ribosyltransferase (rxn01648), EC 2.4.2.2
   Phosphate + H+ + Cytidine <=> Cytosine + Ribose 1-phosphate  (cytosol)

3. Uridine:orthophosphate ribosyltransferase (rxn01366), EC 2.4.2.2, 2.4.2.3
   Phosphate + H+ + Uridine <=> Uracil + Ribose 1-phosphate  (cytosol)

4. deoxyuridine:orthophosphate 2-deoxy-D-ribosyltransferase (rxn01799), EC 2.4.2.1, 2.4.2.4, 2.4.2.23, 2.4.2.2
   Phosphate + H+ + Deoxyuridine <=> Uracil + deoxyribose-1-phosphate  (cytosol)

5. Thymidine:orthophosphate deoxyribosyltransferase (rxn01146), EC 2.4.2.4
   Phosphate + H+ + Thymidine <=> Thymine + deoxyribose-1-phosphate  (cytosol)

6. ATP:CMP phosphotransferase (rxn00364), EC 2.7.4.14
   ATP + CMP <=> ADP + CDP  (cytosol)

7. ATP:cytidine 5'-phosphotransferase (rxn00365), EC 2.7.1.48
   ATP + Cytidine => ADP + CMP  (cytosol)

8. GTP:cytidine 5'-phosphotransferase (rxn00369), EC 2.7.1.48
   GTP + Cytidine => GDP + CMP  (cytosol)

9. Carbon-dioxide:L-glutamine amido-ligase (ADP-forming, (rxn00414), EC 6.3.5.5
   H2O + 2 ATP + L-Glutamine + H2CO3 => 2 ADP + Phosphate + L-Glutamate + H+ + Carbamoylphosphate  (cytosol)

10. ITP:cytidine 5'-phosphotransferase (rxn00707), EC 2.7.1.48
   ITP + Cytidine => CMP + IDP  (cytosol)

11. ATP:uridine 5'-phosphotransferase (rxn00709), EC 2.7.1.48
   ATP + Uridine => ADP + UMP  (cytosol)

12. ATP:nucleoside-phosphate phosphotransferase (rxn00119), EC 2.7.4.4, 2.7.4.14, 2.7.4.22, 2.7.4.-
   ATP + UMP <=> ADP + UDP  (cytosol)

13. GTP:uridine 5'-phosphotransferase (rxn00713), EC 2.7.1.48
   GTP + Uridine => GDP + UMP  (cytosol)

14. P1,P4-Bis(5'-nucleosyl)-tetraphosphate nucleotidohydrolase (rxn00714), EC 3.6.1.17
   H2O + UppppU => UTP + UMP  (cytosol)

15. UTP:cytidine 5'-phosphotransferase (rxn00368), EC 2.7.1.48
   UTP + Cytidine => UDP + CMP  (cytosol)

16. UTP:ammonia ligase(ADP-forming) (rxn00410), EC 6.3.4.2
   ATP + NH3 + UTP <=> ADP + Phosphate + CTP + 2 H+  (cytosol)

17. UTP:ammonia ligase(ADP-forming) (rxn00412), EC 6.3.4.2
   H2O + ATP + L-Glutamine + UTP => ADP + Phosphate + L-Glutamate + CTP + 2 H+  (cytosol)

18. UTP:uridine 5'-phosphotransferase (rxn00712), EC 2.7.1.48
   UTP + Uridine => UDP + UMP  (cytosol)

19. Ribonucleotide reductase: UTP (rxn05236), EC 1.17.4.2
   UTP + trdrd => H2O + dUTP + trdox  (cytosol)

20. dUTP nucleotidohydrolase (rxn01519), EC 3.6.1.19, 3.6.1.23
   H2O + dUTP => PPi + dUMP  (cytosol)

21. ATP:dTMP phosphotransferase (rxn01517), EC 2.7.4.4, 2.7.4.9
   ATP + dUMP <=> ADP + dUDP  (cytosol)

22. dUTP:uridine 5'-phosphotransferase (rxn01679), EC 2.7.1.48
   Uridine + dUTP => UMP + dUDP  (cytosol)

23. dUTP:cytidine 5'-phosphotransferase (rxn01706), EC 2.7.1.48
   dUTP + Cytidine => CMP + dUDP  (cytosol)

24. ITP:uridine 5'-phosphotransferase (rxn00715), EC 2.7.1.48
   ITP + Uridine => IDP + UMP  (cytosol)

25. Orotidine-5'-phosphate:pyrophosphate phosphoribosyltransferase (rxn01362), EC 2.4.2.10
   PRPP + Orotate => PPi + Orotidylic acid  (cytosol)

26. dGTP:uridine 5'-phosphotransferase (rxn01370), EC 2.7.1.48
   dGTP + Uridine => UMP + dGDP  (cytosol)

27. dGTP:cytidine 5'-phosphotransferase (rxn01510), EC 2.7.1.48
   dGTP + Cytidine => CMP + dGDP  (cytosol)

28. ATP:dTMP phosphotransferase (rxn01513), EC 2.7.4.12, 2.7.4.9
   ATP + dTMP <=> ADP + dTDP  (cytosol)

29. ATP:deoxyuridine 5'-phosphotransferase (rxn01518), EC 2.7.1.21
   ATP + Deoxyuridine => ADP + dUMP  (cytosol)

30. TRDR (rxn05289), EC 1.6.4.5, 1.8.1.9
   NADP + trdrd => NADPH + H+ + trdox  (cytosol)